L-methionine biosynthesis via salvage pathway in Calorimonas adulescens

Class: Amino-acid biosynthesis. Proteins placed by automatic annotation (unreviewed entries).

Sub-pathway: L-methionine from S-methyl-5-thio-alpha-D-ribose 1-phosphate
Step 1 of 6: S-methyl-5-thioribose-1-phosphate isomerase (EC 5.3.1.23). Genes: mtnA (FWJ32_09790, A0A5D8Q966)
  5-(methylsulfanyl)-alpha-D-ribose 1-phosphate = 5-(methylsulfanyl)-D-ribulose 1-phosphate [RHEA:19989]

Not placed at a step:
Other members. Genes: FWJ32_07260 (A0A5D8QBQ9)
